CRISPR-Cas system in Clostridium tetani E88 Massachusetts

Genome GCF_000007625.1 (Clostridia); 8 of 46 orthologous groups present.

- Cas3, CRISPR-Cas type I system-associated endonuclease/helicase Cas3 (COG1203): CTC_RS05830 (WP_052040366.1, 759 aa), CTC_RS07600 (WP_011099682.1, 866 aa)
- Cas2, CRISPR/Cas system-associated endoribonuclease Cas2 (COG1343): CTC_RS05845 (WP_035109977.1, 92 aa), CTC_RS07585 (WP_023438399.1, 96 aa)
- Cas4, CRISPR/Cas system-associated exonuclease Cas4, RecB family (COG1468): CTC_RS05835 (WP_035110461.1, 164 aa), CTC_RS07595 (WP_011099681.1, 163 aa)
- Cas1, CRISPR-Cas system-associated integrase Cas1 (COG1518): CTC_RS05840 (WP_011099384.1, 330 aa), CTC_RS07590 (WP_011099680.1, 332 aa)
- Cas6, CRISPR/Cas system endoribonuclease Cas6, RAMP superfamily (COG1583): CTC_RS05810 (WP_011099378.1, 247 aa), CTC_RS07620 (WP_011099686.1, 230 aa)
- Cas5, CRISPR/Cas system-associated protein Cas5, RAMP superfamily (COG1688): CTC_RS05825 (WP_011099381.1, 360 aa), CTC_RS07605 (WP_011099683.1, 256 aa)
- Cas7, CRISPR-Cas system type I effector complex subunit Cas7,  RAMP superfamily (COG1857): CTC_RS05820 (WP_035109979.1, 299 aa)
- Cas7, CRISPR-Cas system type I effector complex subunit Cas7,  RAMP superfamily (COG3649): CTC_RS07610 (WP_035125273.1, 317 aa)
Not found in this genome: Csm5 (COG1332), Cmr4 (COG1336), Csm3 (COG1337), Cas10 (COG1353), Cmr1 (COG1367), Csm2 (COG1421), Csx1 (COG1517), Csm4 (COG1567), Cmr6 (COG1604), Cmr3 (COG1769), Cas3 (COG2254), Cmr5 (COG3337), Csa3 (COG3415), Cas9 (COG3513), Csm6 (COG4006), Cas4 (COG4343), Cas6a (COG5551), Cas10d (COG5930), Cas12a (COG5931), Cas3f (COG5932), Cas5f (COG5933), Cas6e (COG5934), Cas6f (COG5935), Cas7f (COG5936), Cas8a4 (COG5937), Cas8b1 (COG5938), Cas8b2 (COG5939), Cas8b3 (COG5940), Cas8c (COG5941), Cas8e (COG5942), Cas8f (COG5943), Cas8g1 (COG5944), Csb1gr7 (COG5945), Csb5gr5 (COG5946), Csc1gr5 (COG5947), Csc2gr7 (COG5948), Cse2gr11 (COG5949), Csx10gr5 (COG5950)
